One subsystem of 9541 (GEMsforTrophicLevels), a genome-scale metabolic model of Macaca fascicularis: 65 reactions and 21 genes.

1. HMR_3925, EC 1.5.1.34
   dihydrobiopterin + H+ + NADH ⇌ NAD+ + tetrahydrobiopterin  (cytosol)
   Genes: QDPR
   Evidence: PMID 7317032

2. HMR_4654, EC 1.5.1.3
   folate + NADH ⇌ dihydrofolate + NAD+  (cytosol)
   Genes: DHFR or DHFR2
   Evidence: PMID 15153070, 1631094, 6882460

3. HMR_4332, EC 1.5.1.3
   dihydrofolate + H+ + NADH ⇌ NAD+ + THF  (cytosol)
   Genes: DHFR or DHFR2
   Evidence: PMID 15153070, 1631094, 6882460

4. HMR_3972
   formaldehyde + THF → 5,10-methylene-THF + H2O  (cytosol)

5. HMR_4442, EC 1.5.1.5
   5,10-methenyl-THF + NADPH ⇌ 5,10-methylene-THF + NADP+  (cytosol)
   Genes: MTHFD1
   Evidence: PMID 12937168, 14597174, 15033905, 16171773, 23838, 3053686, 8218174

6. HMR_4446, EC 1.5.1.20
   5,10-methylene-THF + 2 H+ + NADPH → 5-methyl-THF + NADP+  (cytosol)
   Genes: MTHFR
   Evidence: PMID 7920641

7. HMR_4448, EC 1.5.1.20
   5,10-methylene-THF + 2 H+ + NADH → 5-methyl-THF + NAD+  (cytosol)
   Genes: MTHFR
   Evidence: PMID 1119805, 2383427

8. HMR_8144, EC 1.5.1.5
   5,10-methenyl-THF + NADH ⇌ 5,10-methylene-THF + NAD+  (cytosol)
   Genes: MTHFD1

9. HMR_4333, EC 1.5.1.3
   dihydrofolate + H+ + NADPH ⇌ NADP+ + THF  (cytosol)
   Genes: DHFR or DHFR2
   Evidence: PMID 15153070, 16171773, 1631094, 6882460, 962851

10. HMR_4338, EC 3.5.4.9, 6.3.4.3
   ATP + formate + THF → 10-formyl-THF + ADP + Pi  (cytosol)
   Genes: MTHFD1
   Evidence: PMID 12024029, 16171773, 3053686

11. HMR_4336, EC 1.5.1.6
   10-formyl-THF + H2O + NADP+ → CO2 + H+ + NADPH + THF  (cytosol)
   Genes: ALDH1L1 or ALDH1L2
   Evidence: PMID 10204077, 12065246, 2733692, 3196754

12. HMR_8108, EC 6.3.2.17
   4 ATP + 4 glutamate + THF → 4 ADP + 4 H+ + pentaglutamyl-folate(THF) + 4 Pi  (cytosol)
   Genes: FPGS

13. HMR_8109, EC 6.3.2.17
   ATP + glutamate + pentaglutamyl-folate(THF) → ADP + H+ + hexaglutamyl-folate(THF) + Pi  (cytosol)
   Genes: FPGS

14. HMR_8110, EC 6.3.2.17
   ATP + glutamate + hexaglutamyl-folate(THF) → ADP + H+ + heptaglutamyl-folate(THF) + Pi  (cytosol)
   Genes: FPGS

15. HMR_4503, EC 3.5.4.9
   10-formyl-THF + H+ ⇌ 5,10-methenyl-THF + H2O  (cytosol)
   Genes: MTHFD1
   Evidence: PMID 12937168, 16171773, 3053686

16. HMR_3929, EC 4.3.1.4
   5,10-methenyl-THF + NH3 ⇌ 5-formiminotetrahydrofolate + H+  (cytosol)
   Genes: FTCD
   Evidence: PMID 10673422, 10773664, 14697341, 15272307, 7050870

17. HMR_7908, EC 6.3.2.17
   10-formyl-THF + 4 ATP + 4 glutamate → 10-formyl-THF-glu(5) + 4 ADP + 4 H+ + 4 Pi  (cytosol)
   Genes: FPGS

18. HMR_7910, EC 6.3.2.17
   10-formyl-THF-glu(5) + ATP + glutamate → 10-formyl-THF-glu(6) + ADP + H+ + Pi  (cytosol)
   Genes: FPGS

19. HMR_7912, EC 6.3.2.17
   10-formyl-THF-glu(6) + ATP + glutamate → 10-formyl-THF-glu(7) + ADP + H+ + Pi  (cytosol)
   Genes: FPGS

20. HMR_4655, EC 1.5.1.3
   folate + NADPH ⇌ dihydrofolate + NADP+  (cytosol)
   Genes: DHFR or DHFR2
   Evidence: PMID 15153070, 16171773, 1631094, 4396284, 6882460, 962851

21. HMR_8105, EC 6.3.2.17
   4 ATP + dihydrofolate + 4 glutamate → 4 ADP + 4 H+ + pentaglutamyl-folate(DHF) + 4 Pi  (cytosol)
   Genes: FPGS

22. HMR_8106, EC 6.3.2.17
   ATP + glutamate + pentaglutamyl-folate(DHF) → ADP + H+ + hexaglutamyl-folate(DHF) + Pi  (cytosol)
   Genes: FPGS

23. HMR_8107, EC 6.3.2.17
   ATP + glutamate + hexaglutamyl-folate(DHF) → ADP + H+ + heptaglutamyl-folate(DHF) + Pi  (cytosol)
   Genes: FPGS

24. HMR_4656, EC 1.5.1.3
   folate + NADPH → dihydrofolate + NADP+  (mitochondria)
   Genes: DHFR or DHFR2
   Evidence: PMID 15153070, 16171773, 1631094, 4396284, 6882460, 962851

25. HMR_4335, EC 1.5.1.3
   dihydrofolate + H+ + NADPH ⇌ NADP+ + THF  (mitochondria)
   Genes: DHFR or DHFR2
   Evidence: PMID 15153070, 16171773, 1631094, 6882460, 962851

26. HMR_3923, EC 1.8.1.4, 2.1.2.10
   glycine + NAD+ + THF → 5,10-methylene-THF + CO2 + H+ + NADH + NH3  (mitochondria)
   Genes: DLD and AMT and GLDC and GCSH
   Evidence: PMID 7916605

27. HMR_4440, EC 1.5.1.15
   5,10-methenyl-THF + NADH ⇌ 5,10-methylene-THF + NAD+  (mitochondria)
   Genes: MTHFD2L or MTHFD2
   Evidence: PMID 12024029, 1392622, 16171773, 3258307, 8218174

28. HMR_4444, EC 1.5.1.5
   5,10-methenyl-THF + NADPH ⇌ 5,10-methylene-THF + NADP+  (mitochondria)
   Genes: MTHFD1L or MTHFD1 or MTHFD2
   Evidence: PMID 12937168, 14597174, 15033905, 16171773, 23838, 3053686, 8218174

29. HMR_4340, EC 3.5.4.9, 6.3.4.3
   ATP + formate + THF → 10-formyl-THF + ADP + Pi  (mitochondria)
   Genes: MTHFD1L or MTHFD2L or MTHFD2
   Evidence: PMID 12024029, 16171773, 3053686

30. HMR_4505, EC 3.5.4.9
   10-formyl-THF + H+ ⇌ 5,10-methenyl-THF + H2O  (mitochondria)
   Genes: MTHFD1L or MTHFD2L or MTHFD2
   Evidence: PMID 12937168, 16171773, 3053686

31. HMR_4665, EC 2.1.2.10
   5,10-methenyl-THF + H2O → 5-formyl-THF + H+  (mitochondria)
   Genes: DLD and AMT and GLDC and GCSH
   Evidence: PMID 7916605

32. HMR_4666, EC 6.3.3.2
   5-formyl-THF + ATP → 5,10-methenyl-THF + ADP + Pi  (mitochondria)
   Genes: MTHFS
   Evidence: PMID 12207015, 12764149, 8522195

33. HMR_7909, EC 6.3.2.17
   10-formyl-THF + 4 ATP + 4 glutamate → 10-formyl-THF-glu(5) + 4 ADP + 4 H+ + 4 Pi  (mitochondria)
   Genes: FPGS

34. HMR_7911, EC 6.3.2.17
   10-formyl-THF-glu(5) + ATP + glutamate → 10-formyl-THF-glu(6) + ADP + H+ + Pi  (mitochondria)
   Genes: FPGS

35. HMR_7913, EC 6.3.2.17
   10-formyl-THF-glu(6) + ATP + glutamate → 10-formyl-THF-glu(7) + ADP + H+ + Pi  (mitochondria)
   Genes: FPGS

36. HMR_8115, EC 6.3.2.17
   4 ATP + 4 glutamate + THF → 4 ADP + 4 H+ + pentaglutamyl-folate(THF) + 4 Pi  (mitochondria)
   Genes: FPGS

37. HMR_8116, EC 6.3.2.17
   ATP + glutamate + pentaglutamyl-folate(THF) → ADP + H+ + hexaglutamyl-folate(THF) + Pi  (mitochondria)
   Genes: FPGS

38. HMR_8117, EC 6.3.2.17
   ATP + glutamate + hexaglutamyl-folate(THF) → ADP + H+ + heptaglutamyl-folate(THF) + Pi  (mitochondria)
   Genes: FPGS

39. HMR_8112, EC 6.3.2.17
   4 ATP + dihydrofolate + 4 glutamate → 4 ADP + 4 H+ + pentaglutamyl-folate(DHF) + 4 Pi  (mitochondria)
   Genes: FPGS

40. HMR_8113, EC 6.3.2.17
   ATP + glutamate + pentaglutamyl-folate(DHF) → ADP + H+ + hexaglutamyl-folate(DHF) + Pi  (mitochondria)
   Genes: FPGS

41. HMR_8114, EC 6.3.2.17
   ATP + glutamate + hexaglutamyl-folate(DHF) → ADP + H+ + heptaglutamyl-folate(DHF) + Pi  (mitochondria)
   Genes: FPGS

42. 5-Formyltetrahydrofolate:L-Glutamate N-Formiminotransferase, EC 2.1.2.5
   5-formyl-THF + glutamate → H+ + THF + N-formyl-L-glutamate  (cytosol)
   Genes: FTCD

43. HMR_7145, EC 4.1.99.18
   GTP + H2O → cPMP + PPi  (cytosol)
   Genes: MOCS1

44. HMR_7146
   cPMP + 7 H+ + 8 NADPH + 2 PAPS → 8 H2O + molybdopterin + 8 NADP+ + 2 PAP  (cytosol)
   Genes: MOCS2

45. HMR_7147, EC 2.7.7.75
   ATP + H+ + molybdopterin → adenylated molybdopterin + PPi  (cytosol)
   Genes: GPHN

46. HMR_7922, EC 3.4.19.9
   10-formyl-THF-glu(7) + H2O → 10-formyl-THF-glu(6) + glutamate  (extracellular)
   Genes: GGH

47. HMR_7921, EC 3.4.19.9
   10-formyl-THF-glu(6) + H2O → 10-formyl-THF-glu(5) + glutamate  (extracellular)
   Genes: GGH

48. HMR_7920, EC 3.4.19.9
   10-formyl-THF-glu(5) + 4 H2O → 10-formyl-THF + 4 glutamate  (extracellular)
   Genes: GGH

49. HMR_7925, EC 3.4.19.9
   10-formyl-THF-glu(7) + H2O → 10-formyl-THF-glu(6) + glutamate  (lysosome)
   Genes: GGH

50. HMR_7919, EC 3.4.19.9
   10-formyl-THF-glu(6) + H2O → 10-formyl-THF-glu(5) + glutamate  (lysosome)
   Genes: GGH

51. HMR_7916, EC 3.4.19.9
   10-formyl-THF-glu(5) + 4 H2O → 10-formyl-THF + 4 glutamate  (lysosome)
   Genes: GGH

52. HMR_8139, EC 3.4.19.9
   H2O + heptaglutamyl-folate(DHF) → glutamate + hexaglutamyl-folate(DHF)  (extracellular)
   Genes: GGH

53. HMR_8135, EC 3.4.19.9
   H2O + hexaglutamyl-folate(DHF) → glutamate + pentaglutamyl-folate(DHF)  (extracellular)
   Genes: GGH

54. HMR_8129, EC 3.4.19.9
   4 H2O + pentaglutamyl-folate(DHF) → dihydrofolate + 4 glutamate  (extracellular)
   Genes: GGH

55. HMR_8140, EC 3.4.19.9
   H2O + heptaglutamyl-folate(DHF) → glutamate + hexaglutamyl-folate(DHF)  (lysosome)
   Genes: GGH

56. HMR_8136, EC 3.4.19.9
   H2O + hexaglutamyl-folate(DHF) → glutamate + pentaglutamyl-folate(DHF)  (lysosome)
   Genes: GGH

57. HMR_8130, EC 3.4.19.9
   4 H2O + pentaglutamyl-folate(DHF) → dihydrofolate + 4 glutamate  (lysosome)
   Genes: GGH

58. HMR_8141, EC 3.4.19.9
   H2O + heptaglutamyl-folate(THF) → glutamate + hexaglutamyl-folate(THF)  (extracellular)
   Genes: GGH

59. HMR_8137, EC 3.4.19.9
   H2O + hexaglutamyl-folate(THF) → glutamate + pentaglutamyl-folate(THF)  (extracellular)
   Genes: GGH

60. HMR_8132, EC 3.4.19.9
   4 H2O + pentaglutamyl-folate(THF) → 4 glutamate + THF  (extracellular)
   Genes: GGH

61. HMR_8142, EC 3.4.19.9
   H2O + heptaglutamyl-folate(THF) → glutamate + hexaglutamyl-folate(THF)  (lysosome)
   Genes: GGH

62. HMR_8138, EC 3.4.19.9
   H2O + hexaglutamyl-folate(THF) → glutamate + pentaglutamyl-folate(THF)  (lysosome)
   Genes: GGH

63. HMR_8133, EC 3.4.19.9
   4 H2O + pentaglutamyl-folate(THF) → 4 glutamate + THF  (lysosome)
   Genes: GGH

64. HMR_8143, EC 6.3.3.2
   5-formyl-THF + ATP → 5,10-methenyl-THF + ADP + Pi  (cytosol)
   Genes: MTHFS

65. HMR_8758, EC 1.5.1.6
   formate + NAD+ → CO2 + NADH  (cytosol)
   Genes: ALDH1L1 or ALDH1L2

Subsystem: Folate metabolism